L-isoleucine biosynthesis in Miniimonas arenae

Class: Amino-acid biosynthesis. Proteins placed by automatic annotation (unreviewed entries).

Sub-pathway: 2-oxobutanoate from pyruvate
Step 1 of 3: (R)-citramalate synthase (EC 2.3.3.21). Genes: FH969_03190 (A0A5C5BGH8)
  pyruvate + acetyl-CoA + H2O = (3R)-citramalate + CoA + H(+) [RHEA:19045]

Sub-pathway: L-isoleucine from 2-oxobutanoate
Step 1 of 4: acetolactate synthase (EC 2.2.1.6). Genes: ilvN (FH969_03220, A0A5C5BEG2), FH969_03225 (A0A5C5BFU3)
  2 pyruvate + H(+) = (2S)-2-acetolactate + CO2 [RHEA:25249]
Step 2 of 4: ketol-acid reductoisomerase (NADP(+)) (EC 1.1.1.86); ketol-acid reductoisomerase [NAD(P)(+)] (EC 1.1.1.383). Genes: ilvC (FH969_03215, A0A5C5BED9)
  (2R)-2,3-dihydroxy-3-methylbutanoate + NADP(+) = (2S)-2-acetolactate + NADPH + H(+) [RHEA:22068]
  (2R,3R)-2,3-dihydroxy-3-methylpentanoate + NADP(+) = (S)-2-ethyl-2-hydroxy-3-oxobutanoate + NADPH + H(+) [RHEA:13493]
Step 3 of 4: dihydroxy-acid dehydratase (EC 4.2.1.9). Genes: ilvD (FH969_04525, A0A5C5BFT1)
  (2R)-2,3-dihydroxy-3-methylbutanoate = 3-methyl-2-oxobutanoate + H2O [RHEA:24809]
  (2R,3R)-2,3-dihydroxy-3-methylpentanoate = (S)-3-methyl-2-oxopentanoate + H2O [RHEA:27694]
Step 3 of 4: dihydroxy-acid dehydratase (EC 4.2.1.9). Genes: ilvD (FH969_04520, A0A5C5BDZ7)
  (2R,3R)-2,3-dihydroxy-3-methylpentanoate = (S)-3-methyl-2-oxopentanoate + H2O [RHEA:27694]
  (2R)-2,3-dihydroxy-3-methylbutanoate = 3-methyl-2-oxobutanoate + H2O [RHEA:24809]
Step 4 of 4: branched-chain-amino-acid transaminase (EC 2.6.1.42). Genes: FH969_03195 (A0A5C5BGH4)
  L-valine + 2-oxoglutarate = 3-methyl-2-oxobutanoate + L-glutamate [RHEA:24813]
  L-isoleucine + 2-oxoglutarate = (S)-3-methyl-2-oxopentanoate + L-glutamate [RHEA:24801]
  L-leucine + 2-oxoglutarate = 4-methyl-2-oxopentanoate + L-glutamate [RHEA:18321]
